2-deoxy-D-ribose 1-phosphate degradation in Pteropus alecto

Class: Carbohydrate degradation. Proteins placed by automatic annotation (unreviewed entries).

Sub-pathway: D-glyceraldehyde 3-phosphate and acetaldehyde from 2-deoxy-alpha-D-ribose 1-phosphate
Step 2 of 2: deoxyribose-phosphate aldolase (EC 4.1.2.4). Genes: PAL_GLEAN10015650 (L5KK10)
  2-deoxy-D-ribose 5-phosphate = D-glyceraldehyde 3-phosphate + acetaldehyde [RHEA:12821]
